Histidine biosynthesis in Gemmobacter aquarius HYN0069

Genome GCF_003060865.1 (Alphaproteobacteria); 10 of 11 orthologous groups present.

- PrsA, Phosphoribosylpyrophosphate synthetase (COG0462; EC 2.7.6.1): HYN69_RS15960 (WP_108436615.1, 339 aa)
- HisG, ATP phosphoribosyltransferase (COG0040; EC 2.4.2.17): HYN69_RS00700 (WP_108434046.1, 224 aa)
- HisI2, Phosphoribosyl-ATP pyrophosphohydrolase (COG0140; EC 3.6.1.31): HYN69_RS04225 (WP_108434647.1, 102 aa)
- HisI1, Phosphoribosyl-AMP cyclohydrolase (COG0139; EC 3.5.4.19): HYN69_RS09375 (WP_108435512.1, 119 aa), HYN69_RS19955 (WP_108437640.1, 156 aa)
- HisA, Phosphoribosylformimino-5-aminoimidazole carboxamide ribonucleotide (ProFAR) isomerase (COG0106; EC 5.3.1.16): HYN69_RS04250 (WP_108434651.1, 239 aa)
- HisF, Imidazole glycerol-phosphate, synthase subunit (COG0107; EC 4.3.2.10): HYN69_RS04230 (WP_108434648.1, 253 aa)
- HisH, Imidazole glycerol-phosphate synthase, glutamine amidotransferase subunit (COG0118; EC 4.3.2.10): HYN69_RS04265 (WP_108434653.1, 212 aa)
- HisB2, Imidazole glycerol-phosphate dehydratase (COG0131; EC 4.2.1.19): HYN69_RS04270 (WP_108434654.1, 195 aa)
- HisB1/GmhB, Histidinol phosphatase, HAD superfamily (COG0241; EC 3.1.3.15): HYN69_RS00665 (WP_108434042.1, 183 aa)
- HisD, Histidinol dehydrogenase (COG0141; EC 1.1.1.23): HYN69_RS00370 (WP_108433995.1, 430 aa), HYN69_RS03065 (WP_108434441.1, 435 aa), HYN69_RS09995 (WP_108435612.1, 441 aa)
Not found in this genome: HIS2 (COG1387)
